Glycolysis in Spirochaeta africana DSM 8902

Class: Carbohydrate degradation. Proteins placed by automatic annotation (unreviewed entries).

Sub-pathway: D-glyceraldehyde 3-phosphate and glycerone phosphate from D-glucose
Step 2 of 4: glucose-6-phosphate isomerase (EC 5.3.1.9). Genes: pgi (Spiaf_0190, H9UFK6)
  alpha-D-glucose 6-phosphate = beta-D-fructose 6-phosphate [RHEA:11816]
Step 3 of 4: diphosphate--fructose-6-phosphate 1-phosphotransferase (EC 2.7.1.90). Genes: pfp (Spiaf_1173, H9UIA9)
  beta-D-fructose 6-phosphate + diphosphate = beta-D-fructose 1,6-bisphosphate + phosphate + H(+) [RHEA:13613]
Step 3 of 4: 6-phosphofructokinase (EC 2.7.1.11). Genes: pfkA (Spiaf_0482, H9UGE2)
  beta-D-fructose 6-phosphate + ATP = beta-D-fructose 1,6-bisphosphate + ADP + H(+) [RHEA:16109]
Step 3 of 4: 6-phosphofructokinase (EC 2.7.1.11); diphosphate--fructose-6-phosphate 1-phosphotransferase (EC 2.7.1.90). Genes: pfkA (Spiaf_2436, H9ULS4)
  beta-D-fructose 6-phosphate + ATP = beta-D-fructose 1,6-bisphosphate + ADP + H(+) [RHEA:16109]
  beta-D-fructose 6-phosphate + diphosphate = beta-D-fructose 1,6-bisphosphate + phosphate + H(+) [RHEA:13613]
Step 4 of 4: fructose-bisphosphate aldolase (EC 4.1.2.13). Genes: Spiaf_0622 (H9UGS9)
  beta-D-fructose 1,6-bisphosphate = D-glyceraldehyde 3-phosphate + dihydroxyacetone phosphate [RHEA:14729]

Sub-pathway: D-glyceraldehyde 3-phosphate from glycerone phosphate
Step 1 of 1: triose-phosphate isomerase (EC 5.3.1.1). Genes: tpiA (Spiaf_1631, H9UJJ6)
  D-glyceraldehyde 3-phosphate = dihydroxyacetone phosphate [RHEA:18585]

Sub-pathway: pyruvate from D-glyceraldehyde 3-phosphate
Step 2 of 5: phosphoglycerate kinase (EC 2.7.2.3). Genes: pgk (Spiaf_1632, H9UJJ7)
  (2R)-3-phosphoglycerate + ATP = (2R)-3-phospho-glyceroyl phosphate + ADP [RHEA:14801]
Step 3 of 5: phosphoglycerate mutase (2,3-diphosphoglycerate-dependent) (EC 5.4.2.11); phosphoglycerate mutase (2,3-diphosphoglycerate-independent) (EC 5.4.2.12). Genes: gpmI (Spiaf_0526, H9UGI6)
  (2R)-2-phosphoglycerate = (2R)-3-phosphoglycerate [RHEA:15901]
Step 4 of 5: phosphopyruvate hydratase (EC 4.2.1.11). Genes: eno (Spiaf_0670, H9UGX7)
  (2R)-2-phosphoglycerate = phosphoenolpyruvate + H2O [RHEA:10164]
Step 5 of 5: pyruvate kinase (EC 2.7.1.40). Genes: Spiaf_2001 (H9UKK8)
  pyruvate + ATP = phosphoenolpyruvate + ADP + H(+) [RHEA:18157]
